Organism: Aegilops tauschii
Source: MapMan bin assignment (PLAZA 5.0)

Genes assigned to this bin (5):
AET2Gv20697500 AET7Gv20752400 AET7Gv20800700 AET4Gv20228200 AET1Gv20179000

MapMan bin: Protein modification > phosphorylation > TKL protein kinase superfamily > protein kinase (Crinkly-like)
Identifier: 18.4.1.26
Parent bin: Protein modification > phosphorylation > TKL protein kinase superfamily
